Pathway: Pertussis - Cupriavidus metallidurans
KEGG pathway rme05133
Organism: Cupriavidus metallidurans (Prokaryotes > Bacteria > Betaproteobacteria > Cupriavidus)
The steps and any description are KEGG's general ones. This genome's genes are matched to them by orthology.
Class: Human Diseases > Infectious disease: bacterial

Interactions and regulation (reference wiring, genes placed by orthology):
- Magnesium sulfate is linked to bvgS1 (relation type not given).
- bvgS1 activates bvgA/Rmet_5940 [evgA] by phosphorylation.
- Nicotinate is linked to bvgS1 (relation type not given).
- fimA group (fimA, Rmet_2545 [fimA], Rmet_4005 [fimA], Rmet_4253 [fimA], Rmet_4958 [fimA], Rmet_5116 [fimA]) is linked to Heparin (relation type not given).
- hlyB activates Rmet_5341 [fhaB].
- Rmet_5341 [fhaB] is linked to Glycolipid (relation type not given).

Genes:
- hlyB (Rmet_5340): hemolysin activation/secretion protein [K07326]
- fimA (Rmet_0576): Type-1 fimbrial protein subunit precursor [K07345]
- fimA (Rmet_1667): Fimbrial protein [K07345]
- Rmet_2545: putative fimbrial protein [K07345]
- Rmet_4005: hypothetical protein [K07345]
- fimA (Rmet_4250): major type 1 subunit fimbrin (pilin) [K07345]
- Rmet_4253: Fimbrial protein [K07345]
- Rmet_4958: Fimbrial protein [K07345]
- fimA (Rmet_4961): Fimbrial protein [K07345]
- Rmet_5116: fimbrial protein [K07345]
- htrE (Rmet_0574): Fimbrial biogenesis outer membrane usher [K07347]
- papC (Rmet_1665): outer membrane usher protein precursor(fimbrial usher protein) [K07347]
- htrE (Rmet_4252): fimbrial biogenesis outer membrane usher protein [K07347]
- fimD (Rmet_4959): fimbrial biogenesis outer membrane usher protein [K07347]
- bvgS1 (Rmet_5710): PAS/PAC sensor hybrid histidine kinase (bvgS-like) [K07679; EC 2.7.13.3]
- bvgA (Rmet_5714): two component transcriptional regulator, LuxR family (receiver domain) (bvgA-like) [K07690]
- Rmet_5940: DNA-binding response regulator, LuxR family (two-component response regulator activity) [K07690]
- Rmet_2711: Type I secretion outer membrane efflux protein (TolC-like) [K12340]
- Rmet_4512: outer membrane efflux protein [K12340]
- Rmet_5341: putative adhesin/hemolysin (HecA 20-residue repeat x2) [K15125]
